3-deoxy-D-manno-octulosonate biosynthesis in Burkholderia reimsis

Class: Carbohydrate biosynthesis. Proteins placed by automatic annotation (unreviewed entries).

Sub-pathway: 3-deoxy-D-manno-octulosonate from D-ribulose 5-phosphate
Step 2 of 3: 3-deoxy-8-phosphooctulonate synthase (EC 2.5.1.55). Genes: kdsA (DPV79_21105, A0A365QS72), kdsA (DPV79_02230, A0A365R3E7)
  D-arabinose 5-phosphate + phosphoenolpyruvate + H2O = 3-deoxy-alpha-D-manno-2-octulosonate-8-phosphate + phosphate [RHEA:14053]
